Pathway: Valine, leucine and isoleucine degradation - Candidatus Hydrogenosomobacter endosymbioticus
KEGG pathway hec00280
Organism: Candidatus Hydrogenosomobacter endosymbioticus (Prokaryotes > Bacteria > Alphaproteobacteria > Hydrogenosomobacter)
Projected from a reference pathway through KEGG orthologs, so not all of it need apply to this organism.
Class: Metabolism > Amino acid metabolism

[Reactions]
Enzyme N6-(dihydrolipoyl)lysine => Enzyme N6-(lipoyl)lysine. Enzyme N6-(dihydrolipoyl)lysine + NAD+ <=> Enzyme N6-(lipoyl)lysine + NADH + H+ (R07618, EC 1.8.1.4). Catalysed by dihydrolipoyl dehydrogenase: HYD_6410.

[Compounds on the reference map, across all species]
Acetyl-CoA; Thiamin diphosphate; Succinyl-CoA; Propanoyl-CoA; L-Leucine; 3-Methyl-2-oxobutanoic acid; Acetoacetate; L-Valine; 4-Methyl-2-oxopentanoate; Acetoacetyl-CoA; 2-Methyl-3-oxopropanoate; (S)-3-Hydroxy-3-methylglutaryl-CoA; L-Isoleucine; 2-Methylpropanoyl-CoA; (S)-3-Methyl-2-oxopentanoic acid; (S)-Methylmalonyl-CoA; (R)-3-Amino-2-methylpropanoate; (R)-Methylmalonyl-CoA; Methylmalonate; 3-Methylbutanoyl-CoA; 3-Methylcrotonyl-CoA; 3-Methylglutaconyl-CoA; L-3-Aminoisobutanoate; 2-Methylacetoacetyl-CoA; 2-Methylbut-2-enoyl-CoA; 2-Methylprop-2-enoyl-CoA; (2S,3S)-3-Hydroxy-2-methylbutanoyl-CoA; Branched chain fatty acid; 3-Hydroxyisovaleryl-CoA; (S)-3-Hydroxyisobutyryl-CoA; (S)-3-Hydroxyisobutyrate; (S)-Methylmalonate semialdehyde; Enzyme N6-(lipoyl)lysine; Enzyme N6-(dihydrolipoyl)lysine; 3-Methyl-1-hydroxybutyl-ThPP; [Dihydrolipoyllysine-residue (2-methylpropanoyl)transferase] S-(3-methylbutanoyl)dihydrolipoyllysine; 2-Methyl-1-hydroxypropyl-ThPP; [Dihydrolipoyllysine-residue (2-methylpropanoyl)transferase] S-(2-methylpropanoyl)dihydrolipoyllysine; 2-Methyl-1-hydroxybutyl-ThPP; [Dihydrolipoyllysine-residue (2-methylpropanoyl)transferase] S-(2-methylbutanoyl)dihydrolipoyllysine; (S)-2-Methylbutanoyl-CoA; 3-Hydroxyisovalerate

[Related pathways]
Citrate cycle (TCA cycle); Pyrimidine metabolism; Propanoate metabolism
